Glycerophospholipid metabolism in Jeotgalibacillus salarius

Class: Membrane lipid metabolism. Proteins placed by automatic annotation (unreviewed entries).

Member: glycerol-3-phosphate dehydrogenase [NAD(P)(+)] (EC 1.1.1.94); glycerol-3-phosphate dehydrogenase (NAD(+)) (EC 1.1.1.8). Genes: gpsA (E2626_04595, A0A4Y8LJC9)
  sn-glycerol 3-phosphate + NAD(+) = dihydroxyacetone phosphate + NADH + H(+) [RHEA:11092]
  sn-glycerol 3-phosphate + NADP(+) = dihydroxyacetone phosphate + NADPH + H(+) [RHEA:11096]
Member: heptaprenylglyceryl phosphate synthase (EC 2.5.1.n9). Genes: pcrB (E2626_16165, A0A4Y8L9H1)
  sn-glycerol 1-phosphate + all-trans-heptaprenyl diphosphate = 3-heptaprenyl-sn-glycero-1-phosphate + diphosphate [RHEA:33495]
